Peptidyl-diphthamide biosynthesis in Vavraia culicis subsp. floridensis

Class: Protein modification. Proteins placed by automatic annotation (unreviewed entries).

Member: 2-(3-amino-3-carboxypropyl)histidine synthase (EC 2.5.1.108). Genes: VCUG_01214 (L2GW44)
  L-histidyl-[translation elongation factor 2] + S-adenosyl-L-methionine = 2-[(3S)-amino-3-carboxypropyl]-L-histidyl-[translation elongation factor 2] + S-methyl-5'-thioadenosine + H(+) [RHEA:36783]
Member: diphthine methyl ester synthase (EC 2.1.1.314). Genes: VCUG_02018 (L2GS73)
  2-[(3S)-amino-3-carboxypropyl]-L-histidyl-[translation elongation factor 2] + 4 S-adenosyl-L-methionine = diphthine methyl ester-[translation elongation factor 2] + 4 S-adenosyl-L-homocysteine + 3 H(+) [RHEA:42652]
Member. Genes: VCUG_01735 (L2GSX4)
  2 [3Fe-4S](0)-[protein] + 2 Fe(2+)-[Dph3] + NADH = 2 [4Fe-4S](1+)-[protein] + 2 [Dph3] + NAD(+) + H(+) [RHEA:71239]
  [3Fe-4S](1+)-[protein] + Fe(2+)-[Dph3] = [3Fe-4S](0)-[protein] + Fe(3+)-[Dph3] [RHEA:71235]
